beta-Alanine metabolism - Archaeoglobus sulfaticallidus
KEGG pathway ast00410
Organism: Archaeoglobus sulfaticallidus (Prokaryotes > Archaea > Methanobacteriota > Archaeoglobus)
The steps and any description are KEGG's general ones. This genome's genes are matched to them by orthology.
Class: Metabolism > Metabolism of other amino acids

[Reactions]
* beta-Alanine <=> 3-Oxopropanoate. beta-Alanine + 2-Oxoglutarate <=> 3-Oxopropanoate + L-Glutamate (R00908, EC 2.6.1.19). Catalysed by 4-aminobutyrate aminotransferase: Asulf_00185.
* beta-Alanine => D-4'-Phosphopantothenate. ATP + (R)-4-Phosphopantoate + beta-Alanine <=> AMP + Diphosphate + D-4'-Phosphopantothenate (R09379, EC 6.3.2.36). Catalysed by 4-phosphopantoate---beta-alanine ligase: Asulf_01592.
* L-Aspartate => beta-Alanine. L-Aspartate <=> beta-Alanine + CO2 (R00489, EC 4.1.1.11). Catalysed by tyrosine decarboxylase / aspartate 1-decarboxylase: Asulf_00822.
